Organism: Flagellimonas zhangzhouensis. Proteins placed by automatic annotation (unreviewed entries).

Sub-pathway: GMP from XMP (L-Gln route)
Step 1 of 1: GMP synthase (glutamine-hydrolyzing) (EC 6.3.5.2). Genes: guaA (SAMN04487892_2922, A0A1H2Y2A3)
  XMP + L-glutamine + ATP + H2O = GMP + L-glutamate + AMP + diphosphate + 2 H(+) [RHEA:11680]

Pathway: GMP biosynthesis (purine metabolism) in Flagellimonas zhangzhouensis.
